Amino acid metabolism > biosynthesis > aspartate family > aspartate-derived amino acids > lysine > hydroxy-tetrahydrodihydrodipicolinate synthase
Carpinus fangiana, MapMan bin assignment (PLAZA 5.0)

Identifier: 4.1.2.2.3.1
Parent bin: Amino acid metabolism > biosynthesis > aspartate family > aspartate-derived amino acids > lysine

Genes assigned to this bin (1):
- Cfa001704
